Pyruvate oxidation in Myroides profundi D25

Genome GCF_000833025.1 (Bacteroidota); 3 of 10 orthologous groups present.

- AcoB, Pyruvate/2-oxoglutarate/acetoin dehydrogenase complex, dehydrogenase (E1) component, beta subunit (COG0022; EC 1.2.4.1): MPR_RS03165 (WP_006257250.1, 325 aa), MPR_RS05860 (WP_041890192.1, 661 aa), MPR_RS05875 (WP_041890197.1, 798 aa)
- AceF, Pyruvate/2-oxoglutarate dehydrogenase complex, dihydrolipoamide acyltransferase (E2) component (COG0508; EC 2.3.1.12): MPR_RS02360 (WP_006257418.1, 406 aa), MPR_RS15065 (WP_041893963.1, 436 aa), MPR_RS15785 (WP_041894206.1, 537 aa)
- AcoA, TPP-dependent pyruvate or acetoin dehydrogenase subunit alpha (COG1071; EC 1.2.4.1): MPR_RS05860 (WP_041890192.1, 661 aa), MPR_RS05875 (WP_041890197.1, 798 aa), MPR_RS15790 (WP_006262102.1, 332 aa)
Not found in this genome: PorA (COG0674), PorB (COG1013), PorG (COG1014), PorD (COG1144), PflD (COG1882), AceE (COG2609), PDC1 (COG3961)
